Organism: Protaetiibacter larvae. Proteins placed by automatic annotation (unreviewed entries).

Sub-pathway: S-adenosyl-L-methionine from L-methionine
Step 1 of 1: methionine adenosyltransferase (EC 2.5.1.6). Genes: metK (FLP23_08910, A0A5C1Y8M7)
  L-methionine + ATP + H2O = S-adenosyl-L-methionine + phosphate + diphosphate [RHEA:21080]

Pathway: S-adenosyl-L-methionine biosynthesis (amino-acid biosynthesis) in Protaetiibacter larvae.
